Organism: Rattus norvegicus (translated from human by orthology)

Regulation collected from pathway and interaction resources:
Nfkb1 activates [this gene product] [ACSN, Wang; PMID 19383900, 7500013, 7508926, 9486205]
A6HC66 activates [this gene product] [ACSN, Wang; PMID 7500013, 7508926, 9486205]
Rela inhibits [this gene product] [ACSN, HINT, Wang; PMID 19383900, 17720813, 18668140]
Src (Proto-oncogene tyrosine-protein kinase Src) activates [this gene product] [HPRD, PhosphoPoint, PhosphoSite, RLIMS-P, SIGNOR, Sparser, Wang, iPTMnet; PMID 16116474, 19875457, 20015194]
Irf1 activates [this gene product] [SPIKE, Wang; PMID 9988718]
Mapk3 (Mitogen-activated protein kinase 3) activates (majority of sources) or inhibits [this gene product] [PhosphoSite, SIGNOR, Wang, iPTMnet; PMID 17804409]
Tgfb1 (Transforming growth factor beta-1 proprotein) inhibits [this gene product] [SPIKE, Wang; PMID 10362813]
Signalling regulators without a cited paper, each activates [this gene product]: A0A8I5Y501, A0A8I5ZPS7, A0A8I6A5V4, A6HDP1, A6IUW5, A6JJR8, Arnt, Atf2, B5DEM2, Cd44, Cxcl12, Cyp2e1, Egfr, Ep300, Fgf13, Foxo1, Hgf, Hnrnpd, Ifng, Il12rb1, Il12rb2, Il13, Il18, Il18r1, Il18rap, Il23a, Il23r, Jak2, Lbp, Mapk11, Nampt, Nfkb2, Nppc, Nr0b2, Nr1h3, Nr2f1, Prkcz, Ptgs2, Rxra, Serpinc1, Tlr3, Tnf, Txlng, Tyk2 [Wang]
Signalling regulators without a cited paper, each inhibits [this gene product]: A6HJ62, A6I2Q1, Edn1, Hmox1, Il10, Il4, Jun, Odc1, Ppara, Sp1, Spp1, Stat5b, Vegfa, Vip [Wang]
Rela induces transcription of [this gene product] [ExTRI, GEREDB, KEGG, NTNU.Curated, RegNetwork, TFactS, TRED, TRRUST, DoRothEA confidence A; PMID 10085153, 11036073, 12057007, 14978160, 15170030, 15350552, 16169848, 16283237, 16318585, 17035338, 17041221, 17068060, 17081374, 17720813, 18057724, 18596035, 19766095, 20600530, 23085209, 24014650, 24360823, 9685183, 9712833, 9754583]
Irf1 induces transcription of [this gene product] [ExTRI, GEREDB, NTNU.Curated; PMID 10075021, 10356322, 10852612, 10882409, 11042347, 11325839, 11399519, 12429737, 12902503, 16140971, 16284791, 17723228, 19281374, 19628072, 20510882, 23419754, 7520478, 9305901, 9307029]
Nfkb1 induces transcription of [this gene product] [ExTRI, KEGG, Pavlidis2021, RegNetwork, TFactS, TRED, TRRUST, DoRothEA confidence A; PMID 10085153, 11036073, 11438703, 12595462, 15170030, 15350552, 16283237, 16318585, 17081374, 17720813, 18057724, 19766095, 22949549, 23646894, 24360823, 9685183, 9754583]
Jun (Transcription factor Jun) activates (majority of sources) or inhibits [this gene product] [ExTRI, HOCOMOCO, JASPAR, RegNetwork, TRED, TRRUST, DoRothEA confidence A; PMID 11254551, 12020969, 12788789, 14686613, 14962367, 16421203, 16771680, 17105733, 17940019, 18596035, 9776360]
A6HC66 induces transcription of [this gene product] [ExTRI, GEREDB, KEGG, RegNetwork, TRED, DoRothEA confidence A; PMID 10679484, 11325839, 12154035, 16306444, 16325051, 18339887, 20079239, 25156364, 9115299, 9486205]
Fos (Protein c-Fos) activates (majority of sources) or inhibits [this gene product] [ExTRI, GEREDB, PAZAR, TRRUST, DoRothEA confidence A; PMID 12788789, 14565925, 14686613, 7679081, 8603591, 9776360]
Hmga1 (High mobility group protein HMG-I/HMG-Y) induces transcription of [this gene product] [ExTRI, NTNU.Curated; PMID 10085153, 11056164, 14630716, 18279675, 18937643]
Pou2f1 induces transcription of [this gene product] [ExTRI, GEREDB, HTRI, HTRIdb, NTNU.Curated, DoRothEA confidence D; PMID 11134960, 14630716, 19467240, 22349263, 24459328]
Ppara (Peroxisome proliferator-activated receptor alpha) represses transcription of [this gene product] [ExTRI, GEREDB, NTNU.Curated; PMID 12093797, 15539630, 15950726, 17492134, 17891158]
Rel induces transcription of [this gene product] [ExTRI, NTNU.Curated; PMID 10079054, 23646894, 24360823, 7537042]
Tp53 (Cellular tumor antigen p53) represses transcription of [this gene product] [ExTRI, RegNetwork, TFactS, TRED, DoRothEA confidence A; PMID 11092782, 11131279, 8637893, 9194524]
Klf6 (Krueppel-like factor 6) induces transcription of [this gene product] [DoRothEA-A, ExTRI, HTRI, HTRIdb, TRRUST, DoRothEA confidence A; PMID 12590140, 22711891, 23831683]
Ets1 induces transcription of [this gene product] [ExTRI, NTNU.Curated; PMID 11768239, 12896968]
F7EYG9 induces transcription of [this gene product] [ExTRI, TRRUST, DoRothEA confidence D; PMID 12586443, 17997753]
Jund (Transcription factor JunD) induces transcription of [this gene product] [ExTRI, HOCOMOCO, JASPAR, TRRUST, DoRothEA confidence A; PMID 12788789, 14686613]
Tcf7l2 induces transcription of [this gene product] [NTNU.Curated, TFactS; PMID 11935128, 16849547]
Yy1 represses transcription of [this gene product] [DoRothEA-A, ExTRI, HTRI, HTRIdb, NTNU.Curated, TRRUST, DoRothEA confidence A; PMID 19402223, 20430007]
A0A8I6ADL6 represses transcription of [this gene product] [TRRUST; PMID 17478759]
A6IW61 represses transcription of [this gene product] [TRRUST; PMID 17478759]
A6JIQ4 represses transcription of [this gene product] [ExTRI, GEREDB, NTNU.Curated; PMID 11502570]
A6K9B6 represses transcription of [this gene product] [ExTRI, Pavlidis2021; PMID 19667090]
Apc induces transcription of [this gene product] [TRRUST; PMID 11935128]
Ctnnb1 induces transcription of [this gene product] [TFactS; PMID 16849547]
Fosl2 induces transcription of [this gene product] [HOCOMOCO, TRRUST, DoRothEA confidence A; PMID 12788789]
Ikzf1 represses transcription of [this gene product] [ExTRI, NTNU.Curated; PMID 18818879]
Irf2 represses transcription of [this gene product] [ExTRI, NTNU.Curated; PMID 10075021]
Klf5 induces transcription of [this gene product] [ExTRI, NTNU.Curated; PMID 16102021]
Lef1 induces transcription of [this gene product] [ExTRI, NTNU.Curated; PMID 11935128]
Mta1 induces transcription of [this gene product] [ExTRI, TRRUST; PMID 20022949]
Nfe2l1 induces transcription of [this gene product] [ExTRI, NTNU.Curated; PMID 17928287]
Smad3 (SMAD family member 3) represses transcription of [this gene product] [ExTRI, GEREDB, NTNU.Curated; PMID 14754879]
Usf2 represses transcription of [this gene product] [ExTRI, NTNU.Curated; PMID 12225970]
Binding partners, no direction known: A0A8I6B409 [HINT, InnateDB, Lit-BM-17, Wang; PMID 19737939, 22486744, 28121131, 19358819, 23438482]; Calm1 [HINT, InnateDB, Lit-BM-17, Wang; PMID 19737939, 22486744, 28121131, 19358819, 23438482]; Calm2 [HINT, InnateDB, Lit-BM-17, Wang; PMID 19737939, 22486744, 28121131, 19358819, 23438482]; Calm2-ps2 [HINT, InnateDB, Lit-BM-17, Wang; PMID 19737939, 22486744, 28121131, 19358819, 23438482]; Nherf1 [HINT, HPRD, InnateDB; PMID 12080081, 17507652]; [this gene product] [BioGRID, HINT, HPRD, InnateDB, Lit-BM-17; PMID 11517317, 10074942, 10409685, 18849972, 19364813, 19737939, 25089924, 9875848, 14614131, 23438482]

Target: Nos2
Identifier: M0RDG2